Lipopolysaccharide biosynthesis in Kaistia hirudinis

Class: Bacterial outer membrane biogenesis. Proteins placed by automatic annotation (unreviewed entries).

Member: 3-deoxy-8-phosphooctulonate synthase (EC 2.5.1.55). Genes: kdsA (GGR25_000447, A0A840AJ38)
  D-arabinose 5-phosphate + phosphoenolpyruvate + H2O = 3-deoxy-alpha-D-manno-2-octulosonate-8-phosphate + phosphate [RHEA:14053]
